MapMan bin: Cellular respiration > oxidative phosphorylation > NADH dehydrogenase complex > non-core modules > component P2
Species: Solanum tuberosum
Database: MapMan bin assignment (PLAZA 5.0)
Identifier: 2.4.1.4.9
Parent bin: Cellular respiration > oxidative phosphorylation > NADH dehydrogenase complex > non-core modules

Genes assigned to this bin (1):
- LOC102601684 (uncharacterized protein At2g27730, mitochondrial)
